Organism: Selaginella moellendorffii. PlantSEED functional roles with their genes and reactions; genes were assigned by protein similarity to curated Arabidopsis enzymes.

Methionine gamma-lyase (EC 4.4.1.11)
  genes: 139810
  H2O + L-Methionine <=> NH3 + 2-Oxobutyrate + MTTL
Acetolactate synthase large subunit (EC 2.2.1.6)
  genes: 90109, 269200
  2 Pyruvate + H+ => CO2 + (S)-2-Acetolactate
  Pyruvate + H+ + 2-Oxobutyrate => CO2 + 2-Aceto-2-hydroxybutanoate
Acetolactate synthase small subunit (EC 2.2.1.6)
  genes: 107328
  2 Pyruvate + H+ => CO2 + (S)-2-Acetolactate
  Pyruvate + H+ + 2-Oxobutyrate => CO2 + 2-Aceto-2-hydroxybutanoate
Ketol-acid reductoisomerase (EC 1.1.1.86)
  genes: 157966
  NADPH + H+ + 2-Aceto-2-hydroxybutanoate <=> NADP + 2,3-Dihydroxy-3-methylvalerate
  NADP + DIOH-ISOVALERATE <=> NADPH + H+ + (S)-2-Acetolactate
Dihydroxy-acid dehydratase (EC 4.2.1.9)
  genes: 79178, 165632
  DIOH-ISOVALERATE => H2O + 3-Methyl-2-oxobutanoate
  2,3-Dihydroxy-3-methylvalerate => H2O + 3MOP
Branched-chain alpha-keto acid dehydrogenase, E1 component, alpha subunit (EC 1.2.4.4)
  genes: 169956
  NAD + CoA + 4MOP <=> NADH + CO2 + Isovaleryl-CoA
  NAD + CoA + 3MOP <=> NADH + CO2 + 2-Methylbutyryl-CoA
  NAD + CoA + 3-Methyl-2-oxobutanoate <=> NADH + CO2 + Isobutyryl-CoA
Branched-chain alpha-keto acid dehydrogenase, E1 component, beta subunit (EC 1.2.4.4)
  genes: 100348
  NAD + CoA + 4MOP <=> NADH + CO2 + Isovaleryl-CoA
  NAD + CoA + 3MOP <=> NADH + CO2 + 2-Methylbutyryl-CoA
  NAD + CoA + 3-Methyl-2-oxobutanoate <=> NADH + CO2 + Isobutyryl-CoA
Dihydrolipoamide acyltransferase component of branched-chain alpha-keto acid dehydrogenase complex (EC 2.3.1.168)
  genes: 82229
  NAD + CoA + 4MOP <=> NADH + CO2 + Isovaleryl-CoA
  NAD + CoA + 3MOP <=> NADH + CO2 + 2-Methylbutyryl-CoA
  NAD + CoA + 3-Methyl-2-oxobutanoate <=> NADH + CO2 + Isobutyryl-CoA
Dihydrolipoamide dehydrogenase of branched-chain alpha-keto acid dehydrogenase (EC 1.8.1.4)
  genes: 445122
  NAD + CoA + 4MOP <=> NADH + CO2 + Isovaleryl-CoA
  NAD + CoA + 3MOP <=> NADH + CO2 + 2-Methylbutyryl-CoA
  NAD + CoA + 3-Methyl-2-oxobutanoate <=> NADH + CO2 + Isobutyryl-CoA
Threonine dehydratase biosynthetic (EC 4.3.1.19)
  genes: 139810
  L-Threonine => NH3 + 2-Oxobutyrate
Branched-chain amino acid aminotransferase (EC 2.6.1.42)
  genes: 124468
  2-Oxoglutarate + L-Valine <=> L-Glutamate + 3-Methyl-2-oxobutanoate
  2-Oxoglutarate + L-Isoleucine <=> L-Glutamate + 3MOP
  2-Oxoglutarate + L-Leucine <=> L-Glutamate + 4MOP
2-isopropylmalate synthase (EC 2.3.3.13)
  genes: 111991, 173046
  CoA + H+ + 2-Isopropylmalate <=> H2O + Acetyl-CoA + 3-Methyl-2-oxobutanoate
3-isopropylmalate dehydratase large subunit (EC 4.2.1.33)
  genes: 421784, 439578
  3-Isopropylmalate <=> H2O + 2-Isopropylmaleate
  2-Isopropylmalate <=> H2O + 2-Isopropylmaleate
3-isopropylmalate dehydratase small subunit (EC 4.2.1.33)
  genes: 119930
  3-Isopropylmalate <=> H2O + 2-Isopropylmaleate
  2-Isopropylmalate <=> H2O + 2-Isopropylmaleate
3-isopropylmalate dehydrogenase (EC 1.1.1.85)
  genes: 111515
  NAD + 3-Isopropylmalate <=> NADH + H+ + 2-isopropyl-3-oxosuccinate

PlantSEED subsystem: Branched-chain amino acid metabolism.
Class: Amino acids
MetaCyc pathways covered: L-isoleucine biosynthesis I (from threonine); L-leucine biosynthesis; L-valine biosynthesis